Aminoacyl-tRNA biosynthesis in unclassified Sutterellaceae (metagenomic species pangenome msp_1728)
Subsystem of Gut microbiome atlas model msp_1728, a genome-scale metabolic model of unclassified Sutterellaceae (metagenomic species pangenome msp_1728). It holds 17 reactions.
The model file names no subsystems; reactions are grouped by the subsystem or pathway that their identifiers have in BiGG, VMH, KEGG or MetaCyc, so a group may be only a fragment of its pathway.

1. L-Tyrosine:tRNA(Tyr) ligase (AMP-forming) (rxn06280), EC 6.1.1.1
   ATP + H+ + L-Tyrosine + tRNA(Tyr) => PPi + AMP + L-Tyrosyl-tRNA(Tyr)  (cytosol)

2. L-Alanine:tRNA(Ala) ligase (AMP-forming) (rxn06300), EC 6.1.1.7
   ATP + L-Alanine + H+ + tRNA(Ala) => PPi + AMP + L-Alanyl-tRNA  (cytosol)

3. L-Arginine:tRNA(Arg) ligase (AMP-forming) (rxn06432), EC 6.1.1.19
   ATP + L-Arginine + H+ + tRNA(Arg) => PPi + AMP + L-Arginyl-tRNA  (cytosol)

4. L-Cysteine:tRNA(Cys) ligase (AMP-forming) (rxn06435), EC 6.1.1.16
   ATP + H+ + L-Cysteine + tRNA(Cys) => PPi + AMP + L-Cysteinyl-tRNA(Cys)  (cytosol)

5. L-Glutamine:tRNA(Gln) ligase (AMP-forming) (rxn06437), EC 6.1.1.18
   ATP + L-Glutamine + H+ + tRNA(Gln) => PPi + AMP + Gln-tRNA(Gln)  (cytosol)

6. Glycine:tRNA(Gly) ligase (AMP-forming) (rxn06438), EC 6.1.1.14
   ATP + Glycine + H+ + tRNA(Gly) => PPi + AMP + Glycyl-tRNA(Gly)  (cytosol)

7. L-Histidine:tRNA(His) ligase (AMP-forming) (rxn06439), EC 6.1.1.21
   ATP + H+ + L-Histidine + tRNA(His) => PPi + AMP + L-Histidyl-tRNA(His)  (cytosol)

8. L-Isoleucine:tRNA(Ile) ligase (AMP-forming) (rxn06440), EC 6.1.1.5
   ATP + H+ + L-Isoleucine + tRNA(Ile) => PPi + AMP + L-Isoleucyl-tRNA(Ile)  (cytosol)

9. L-Leucine:tRNA(Leu) ligase (AMP-forming) (rxn06441), EC 6.1.1.4
   ATP + H+ + L-Leucine + tRNA(Leu) => PPi + AMP + L-Leucyl-tRNA  (cytosol)

10. L-Methionine:tRNAMet ligase (AMP-forming) (rxn06443), EC 6.1.1.10
   ATP + L-Methionine + H+ + tRNA(Met) => PPi + AMP + L-Methionyl-tRNA  (cytosol)

11. L-Phenylalanine:tRNA(Ala) ligase (AMP-forming) (rxn06444), EC 6.1.1.20
   ATP + L-Phenylalanine + H+ + tRNA(Phe) => PPi + AMP + L-Phenylalanyl-tRNA(Phe)  (cytosol)

12. L-Proline:tRNA(Pro) ligase (AMP-forming) (rxn06445), EC 6.1.1.15
   ATP + H+ + L-Proline + tRNA(Pro) => PPi + AMP + L-Prolyl-tRNA(Pro)  (cytosol)

13. L-Serine:tRNA(Ser) ligase (AMP-forming) (rxn06446), EC 6.1.1.11
   ATP + L-Serine + tRNA(Ser) => PPi + AMP + L-Seryl-tRNA(Ser)  (cytosol)

14. L-Threonine:tRNA(Thr) ligase (AMP-forming) (rxn06447), EC 6.1.1.3
   ATP + L-Threonine + tRNA(Thr) => PPi + AMP + L-Threonyl-tRNA(Thr)  (cytosol)

15. L-Tryptophan -tRNA(Trp) ligase (AMP-forming) (rxn06448), EC 6.1.1.2
   ATP + L-Tryptophan + H+ + tRNA(Trp) => PPi + AMP + L-Tryptophanyl-tRNA(Trp)  (cytosol)

16. L-Valine:tRNAVal ligase (AMP-forming) (rxn06449), EC 6.1.1.9
   ATP + H+ + L-Valine + tRNA(Val) => PPi + AMP + L-Valyl-tRNA(Val)  (cytosol)

17. L-Aspartate:tRNA(Asp) ligase (AMP-forming) (rxn06936), EC 6.1.1.12, 6.1.1.23
   ATP + L-Aspartate + H+ + tRNA(Asp) => PPi + AMP + L-Aspartyl-tRNA(Asp)  (cytosol)